Glycerol degradation via glycerol kinase pathway in Dulcicalothrix desertica PCC 7102

Class: Polyol metabolism. Proteins placed by automatic annotation (unreviewed entries).

Sub-pathway: sn-glycerol 3-phosphate from glycerol
Step 1 of 1: glycerol kinase (EC 2.7.1.30). Genes: glpK (DSM106972_059740, A0A3S1IU78)
  glycerol + ATP = sn-glycerol 3-phosphate + ADP + H(+) [RHEA:21644]
